# Solute transport > carrier-mediated transport > DMT superfamily > NST-TPT group > nucleotide sugar transporter (ROCK)

Organism: Spirodela polyrhiza
Source: MapMan bin assignment (PLAZA 5.0)

Genes assigned to this bin (1):
- Spipo20G0025300

Identifier: 24.2.1.1.9
Parent bin: Solute transport > carrier-mediated transport > DMT superfamily > NST-TPT group
